Pathway: Pantothenate and CoA biosynthesis - Zalophus californianus (California sea lion)
KEGG pathway zca00770
Organism: Zalophus californianus (California sea lion) (Eukaryotes > Animals > Mammals > Carnivora)
The steps and any description are KEGG's general ones. This genome's genes are matched to them by orthology.
Class: Metabolism > Metabolism of cofactors and vitamins

Coenzyme A biosynthesis, pantothenate => CoA (module M00120, complete in this genome):
Step 1: Pantothenate => D-4'-Phosphopantothenate. ATP + Pantothenate <=> ADP + D-4'-Phosphopantothenate (R03018, EC 2.7.1.33). Catalysed by type II pantothenate kinase: PANK1 (113923181), PANK3 (113929814), PANK2 (113938578).
Step 2: D-4'-Phosphopantothenate => (R)-4'-Phosphopantothenoyl-L-cysteine. ATP + D-4'-Phosphopantothenate + L-Cysteine <=> AMP + Diphosphate + (R)-4'-Phosphopantothenoyl-L-cysteine (R04230, EC 6.3.2.51). Catalysed by phosphopantothenate---cysteine ligase (ATP): PPCS (113910250).
Step 3: (R)-4'-Phosphopantothenoyl-L-cysteine => Pantetheine 4'-phosphate. (R)-4'-Phosphopantothenoyl-L-cysteine <=> Pantetheine 4'-phosphate + CO2 (R03269, EC 4.1.1.36). Catalysed by phosphopantothenoylcysteine decarboxylase: PPCDC (113910354).
Step 4: Pantetheine 4'-phosphate <=> Dephospho-CoA. ATP + Pantetheine 4'-phosphate <=> Diphosphate + Dephospho-CoA (R03035, EC 2.7.7.3). Catalysed by phosphopantetheine adenylyltransferase / dephospho-CoA kinase: 113912972, COASY (113939596).
Step 5: Dephospho-CoA => CoA. ATP + Dephospho-CoA <=> ADP + CoA (R00130, EC 2.7.1.24). Catalysed by phosphopantetheine adenylyltransferase / dephospho-CoA kinase: 113912972, COASY.

Pyrimidine degradation, uracil => beta-alanine, thymine => 3-aminoisobutanoate (module M00046, complete in this genome):
Step 1: Uracil <=> 5,6-Dihydrouracil. 5,6-Dihydrouracil + NADP+ <=> Uracil + NADPH + H+ (R00978, EC 1.3.1.2). Catalysed by dihydropyrimidine dehydrogenase (NADP+): DPYD (113935827).
Step 2: 5,6-Dihydrouracil => 3-Ureidopropionate. 5,6-Dihydrouracil + H2O <=> 3-Ureidopropionate (R02269, EC 3.5.2.2). Catalysed by dihydropyrimidinase: DPYS (113933965).
Step 3: 3-Ureidopropionate => beta-Alanine. 3-Ureidopropionate + H2O <=> beta-Alanine + CO2 + Ammonia (R00905, EC 3.5.1.6). Catalysed by beta-ureidopropionase: UPB1 (113912770), 113937664.
Step 4: New starting compound: Thymine => (R)-5,6-Dihydrothymine. (R)-5,6-Dihydrothymine + NADP+ <=> Thymine + NADPH + H+ (R01415, EC 1.3.1.2). Catalysed by dihydropyrimidine dehydrogenase (NADP+): DPYD.
Step 5: (R)-5,6-Dihydrothymine => (R)-3-Ureidoisobutyrate. (R)-5,6-Dihydrothymine + H2O <=> (R)-3-Ureidoisobutyrate (R03055, EC 3.5.2.2). Catalysed by dihydropyrimidinase: DPYS.
Step 6: (R)-3-Ureidoisobutyrate => (R)-3-Amino-2-methylpropanoate. (R)-3-Ureidoisobutyrate + H2O <=> (R)-3-Amino-2-methylpropanoate + CO2 + Ammonia (R04666, EC 3.5.1.6). Catalysed by beta-ureidopropionase: UPB1, 113937664.

Further reactions:
* L-Valine <=> 3-Methyl-2-oxobutanoic acid. L-Valine + 2-Oxoglutarate <=> 3-Methyl-2-oxobutanoic acid + L-Glutamate (R01214, EC 2.6.1.42). Catalysed by branched-chain amino acid aminotransferase: BCAT1 (113921640), BCAT2 (113936270).
* L-Aspartate => beta-Alanine. L-Aspartate <=> beta-Alanine + CO2 (R00489, EC 4.1.1.11). Catalysed by sulfinoalanine decarboxylase / aspartate 1-decarboxylase: GADL1 (113917604), CSAD (113921290).
* 3-Aminopropanal => beta-Alanine. 3-Aminopropanal + NAD+ + H2O <=> beta-Alanine + NADH + H+ (R00904, EC 1.2.1.3). Catalysed by aldehyde dehydrogenase (NAD+): ALDH2 (113912476), 113917624, 113922238, ALDH1B1 (113934965), ALDH16A1 (113936072), ALDH3A2 (113939699), 118356251, 118356790, 118357261.
* Pantetheine 4'-phosphate <=> Dephospho-CoA. Dephospho-CoA + H2O <=> Pantetheine 4'-phosphate + AMP (R03036, EC 3.6.1.9). Catalysed by ectonucleotide pyrophosphatase/phosphodiesterase family member 1/3: ENPP3 (113927510), ENPP1 (113927526).
* CoA + Apo-[acyl-carrier protein] => Acyl-carrier protein + Adenosine 3',5'-bisphosphate. CoA + Apo-[acyl-carrier protein] <=> Adenosine 3',5'-bisphosphate + Acyl-carrier protein (R01625, EC 2.7.8.-). Catalysed by 4'-phosphopantetheinyl transferase: AASDHPPT (113914523).
* Pantetheine => Pantetheine 4'-phosphate. ATP + Pantetheine <=> ADP + Pantetheine 4'-phosphate (R02971, EC 2.7.1.33). Catalysed by type II pantothenate kinase: PANK1, PANK3, PANK2.
* Pantetheine => Pantothenate. Pantetheine + H2O <=> Pantothenate + Cysteamine (R02973, EC 3.5.1.92). Catalysed by pantetheine hydrolase: 113927558, 113927853.
* N-((R)-Pantothenoyl)-L-cysteine => (R)-4'-Phosphopantothenoyl-L-cysteine. ATP + N-((R)-Pantothenoyl)-L-cysteine <=> ADP + (R)-4'-Phosphopantothenoyl-L-cysteine (R04391, EC 2.7.1.33). Catalysed by type II pantothenate kinase: PANK1, PANK3, PANK2.

Modules complete in this genome:
* Pyrimidine degradation, uracil => beta-alanine, thymine => 3-aminoisobutanoate (M00046)
* Coenzyme A biosynthesis, pantothenate => CoA (M00120)
